# Integrated stress response (ISR) signaling pathway - Aerococcus mictus
KEGG pathway amit04156
Organism: Aerococcus mictus (Prokaryotes > Bacteria > Bacilli > Aerococcus)
Derived from the reference map by orthology, which does not show that the pathway is active here.
Only part of this genome's gene assignments is listed here.
Class: Cellular Processes > Cell growth and death

[Genes]
* dnaK (DBT49_0005010): molecular chaperone DnaK [K04043]
* groL (DBT49_0001145): chaperonin GroEL [K04077; EC 5.6.1.7]
